Organism: Marinisporobacter balticus. Proteins placed by automatic annotation (unreviewed entries).

Member: acyl phosphate:glycerol-3-phosphate acyltransferase (EC 2.3.1.275). Genes: plsY (EV214_10912, A0A4R2KM77)
  an acyl phosphate + sn-glycerol 3-phosphate = a 1-acyl-sn-glycero-3-phosphate + phosphate [RHEA:34075]
Member: phosphate acyltransferase (EC 2.3.1.274). Genes: plsX (EV214_10351, A0A4R2KWT7)
  a fatty acyl-[ACP] + phosphate = an acyl phosphate + holo-[ACP] [RHEA:42292]

Pathway: phospholipid metabolism (lipid metabolism) in Marinisporobacter balticus.
